Organism: Paenibacillus herberti. Proteins placed by automatic annotation (unreviewed entries).

Sub-pathway: L-histidine from 5-phospho-alpha-D-ribose 1-diphosphate
Step 1 of 9: ATP phosphoribosyltransferase (EC 2.4.2.17). Genes: hisG (CGZ75_17710, A0A229NXR6)
  1-(5-phospho-beta-D-ribosyl)-ATP + diphosphate = 5-phospho-alpha-D-ribose 1-diphosphate + ATP [RHEA:18473]
Step 3 of 9: phosphoribosyl-AMP cyclohydrolase (EC 3.5.4.19); phosphoribosyl-ATP diphosphatase (EC 3.6.1.31). Genes: hisI (CGZ75_17745, A0A229NYK9)
  1-(5-phospho-beta-D-ribosyl)-5'-AMP + H2O = 1-(5-phospho-beta-D-ribosyl)-5-[(5-phospho-beta-D-ribosylamino)methylideneamino]imidazole-4-carboxamide [RHEA:20049]
  1-(5-phospho-beta-D-ribosyl)-ATP + H2O = 1-(5-phospho-beta-D-ribosyl)-5'-AMP + diphosphate + H(+) [RHEA:22828]
Step 4 of 9: 1-(5-phosphoribosyl)-5-[(5-phosphoribosylamino)methylideneamino]imidazole-4-carboxamide isomerase (EC 5.3.1.16). Genes: hisA (CGZ75_17735, A0A229NY13)
  1-(5-phospho-beta-D-ribosyl)-5-[(5-phospho-beta-D-ribosylamino)methylideneamino]imidazole-4-carboxamide = 5-[(5-phospho-1-deoxy-D-ribulos-1-ylimino)methylamino]-1-(5-phospho-beta-D-ribosyl)imidazole-4-carboxamide [RHEA:15469]
Step 5 of 9: imidazole glycerol-phosphate synthase (EC 4.3.2.10). Genes: hisF (CGZ75_17740, A0A229NXW2)
  5-[(5-phospho-1-deoxy-D-ribulos-1-ylimino)methylamino]-1-(5-phospho-beta-D-ribosyl)imidazole-4-carboxamide + L-glutamine = D-erythro-1-(imidazol-4-yl)glycerol 3-phosphate + 5-amino-1-(5-phospho-beta-D-ribosyl)imidazole-4-carboxamide + L-glutamate + H(+) [RHEA:24793]
Step 5 of 9: imidazole glycerol-phosphate synthase (EC 4.3.2.10); glutaminase (EC 3.5.1.2). Genes: hisH (CGZ75_17730, A0A229NXK5)
  5-[(5-phospho-1-deoxy-D-ribulos-1-ylimino)methylamino]-1-(5-phospho-beta-D-ribosyl)imidazole-4-carboxamide + L-glutamine = D-erythro-1-(imidazol-4-yl)glycerol 3-phosphate + 5-amino-1-(5-phospho-beta-D-ribosyl)imidazole-4-carboxamide + L-glutamate + H(+) [RHEA:24793]
  L-glutamine + H2O = L-glutamate + NH4(+) [RHEA:15889]
Step 6 of 9: imidazoleglycerol-phosphate dehydratase (EC 4.2.1.19). Genes: hisB (CGZ75_17725, A0A229NY99)
  D-erythro-1-(imidazol-4-yl)glycerol 3-phosphate = 3-(imidazol-4-yl)-2-oxopropyl phosphate + H2O [RHEA:11040]
Step 7 of 9: histidinol-phosphate transaminase (EC 2.6.1.9). Genes: hisC (CGZ75_08230, A0A229P3W1)
  L-histidinol phosphate + 2-oxoglutarate = 3-(imidazol-4-yl)-2-oxopropyl phosphate + L-glutamate [RHEA:23744]
Step 8 of 9: histidinol-phosphatase (EC 3.1.3.15). Genes: CGZ75_22925 (A0A229NT54), CGZ75_20525 (A0A229NUB4), CGZ75_15880 (A0A229NWW2), CGZ75_17750 (A0A229NZ72)
  L-histidinol phosphate + H2O = L-histidinol + phosphate [RHEA:14465]
Step 9 of 9: histidinol dehydrogenase (EC 1.1.1.23). Genes: hisD (CGZ75_17720, A0A229NY50)
  L-histidinol + 2 NAD(+) + H2O = L-histidine + 2 NADH + 3 H(+) [RHEA:20641]

Not placed at a step:
Other members. Genes: hisZ (CGZ75_17705, A0A229NY92)

Pathway: L-histidine biosynthesis (amino-acid biosynthesis) in Paenibacillus herberti.
